MapMan bin: Cell wall organisation > cell wall proteins > hydroxyproline-rich glycoprotein activities > proline-rich protein activities > glycoprotein
Species: Beta vulgaris
Database: MapMan bin assignment (PLAZA 5.0)
Identifier: 21.4.1.2.1
Parent bin: Cell wall organisation > cell wall proteins > hydroxyproline-rich glycoprotein activities > proline-rich protein activities

Genes assigned to this bin (6):
EL10Ac4g08275, EL10Ac3g05796, EL10Ac4g08274, EL10Ac1g00892, EL10Ac4g08273, EL10Ac7g17569
